Pathway: Ubiquitin mediated proteolysis - Marasmius oreades (fairy-ring mushroom)
KEGG pathway more04120
Organism: Marasmius oreades (fairy-ring mushroom) (Eukaryotes > Fungi > Basidiomycetes > Agaricomycetes)
The steps and any description are KEGG's general ones. This genome's genes are matched to them by orthology.
Class: Genetic Information Processing > Folding, sorting and degradation

Genes
* RPL40A (66075366): 60S ribosomal protein L40A [K02927]
* UBI::CRP6 (66076373): Ubiquitin-40S ribosomal protein S27a [K02977]
* E1B28_004578 (66073654): uncharacterized protein [K03178; EC 6.2.1.45]
* E1B28_012252 (66081327): uncharacterized protein [K10684; EC 6.2.1.45]
* E1B28_005858 (66074934): uncharacterized protein [K10685; EC 6.2.1.45]
* E1B28_008925 (66078001): uncharacterized protein [K10686; EC 6.2.1.64]
* UBC2 (66075290): Ubiquitin-conjugating enzyme E2 2 [K10573; EC 2.3.2.23]
* E1B28_008551 (66077627): uncharacterized protein [K06688; EC 2.3.2.23]
